Organism: Salvia hispanica

Inferred computationally, by protein orthology, from the curated rice pathway; names of forms and residue numbers follow that pathway's proteins.

Steps:

Step 1. Arginine decarboxylase
Reaction: L-Arg -> CO2 + AGM
Compartment: cytosol
Catalyst: g43986, arginine decarboxylase activity (EC 4.1.1.19)
Where:
  L-Arg = L-argininium(1+)
  AGM = agmatinium(2+)
Leads on, in another pathway, to: Agmatine deiminase

Members (1): g43986

Pathway: Putrescine biosynthesis I
Plant Reactome R-SHI-1119447; GO: obsolete putrescine biosynthetic process from arginine (GO:0033388)

Part of: Amine and polyamine biosynthesis